EMBL GEMs Thalassospira lucentensis MCCC 1A00383 DSM 14000: Reactions with no subsystem
Organism: Thalassospira lucentensis MCCC 1A00383 DSM 14000
16 reactions and 13 genes.

- H+ + NADH + Ammonium + Pyruvate => L-Alanine + H2O + NAD+ in the cytosol. L-alanine dehydrogenase (EC 1.4.1.1), encoded by WP_022730368.1.
- 0.000215957 10-Formyltetrahydrofolate + 0.497466 L-Alanine + 0.000215957 S-Adenosyl-L-methionine + 0.286451 L-Arginine + 0.233442 L-Asparagine + 0.233442 L-Aspartate + 52.4155 ATP + 0.00504062 Calcium + 0.00504062 Chloride + 0.000557809 CoA + 9.68419e-05 Co2+ + 0.129292 CTP + 0.000686609 Cu2+ + 0.0886878 L-Cysteine + 0.0253397 DATP + 0.0261638 DCTP + 0.0261638 DGTP + 0.0253397 DTTP + 0.000215957 FAD + 0.00650293 Fe2+ + 0.00756142 Fe3+ + 0.254849 L-Glutamine + 0.254849 L-Glutamate + 0.59329 Glycine + 0.208303 GTP + 47.0666 H2O + 0.0917461 L-Histidine + 0.281354 L-Isoleucine + 0.189029 Potassium + 0.436303 L-Leucine + 0.332324 L-Lysine + 0.148832 L-Methionine + 0.00840103 Magnesium + 0.000215957 5,10-Methylenetetrahydrofolate + 0.000669178 Mn2+ + 9.68419e-05 Menaquinol 8 + 0.00177318 NAD+ + 0.000432883 NADP+ + 0.179414 L-Phenylalanine + 0.214074 L-Proline + 0.000215957 Pyridoxal 5'-phosphate + 0.000215957 Riboflavin + 0.208977 L-Serine + 0.004201 Sulfate + 0.000215957 5,6,7,8-Tetrahydrofolate + 0.000215957 Thiamine diphosphate + 0.245675 L-Threonine + 0.0550478 L-Tryptophan + 0.133541 L-Tyrosine + 0.0968419 Undecaprenyl-diphospho-N-acetylmuramoyl-(N-acetylglucosamine)-L-ala-D-glu-meso-2,6-diaminopimeloyl-D-ala-D-ala + 0.139553 UTP + 0.409798 L-Valine + 0.000330231 Zinc => 52.2462 ADP + 52.2462 H+ + 52.242 Phosphate + 0.749462 Diphosphate in the cytosol. Biomass reaction, no gene assigned.
- NAD+ + 1-Propanol <=> H+ + NADH + Propanal in the cytosol. Alcohol dehydrogenase (propanol) (EC 1.1.1.202), encoded by WP_022731521.1.
- L-Homocysteine + L-Serine => H2O + L Cystathionine in the cytosol. Cystathionine b synthase, no gene assigned.
- H2O + L Cystathionine => 2-Oxobutanoate + L-Cysteine + Ammonium in the cytosol. Cystathionine g lyase, encoded by WP_081649454.1.
- 2 Reduced glutathione + S-Sulfo-L-cysteine <=> L-Cysteine + Oxidized glutathione + H+ + Sulfite in the cytosol. SCYSSL, no gene assigned.
- (S)-3-Hydroxydodecanoyl-CoA <=> H2O + Trans Dodec 2 enoyl CoA in the cytosol. 3 hydroxyacyl CoA dehydratase  3 hydroxydodecanoyl CoA, encoded by WP_022730482.1 or WP_022733443.1.
- Glutaredoxin (oxidized) + 2 Reduced glutathione => Glutaredoxin (reduced) + Oxidized glutathione in the cytosol. Glutaredoxin reductase (EC 1.8.4.2), encoded by WP_022731825.1 or WP_022733069.1.
- Acetoacetyl-CoA + H+ + NADH <=> NAD+ + S 3 Hydroxybutyryl CoA in the cytosol. 3 hydroxyacyl CoA dehydrogenase  acetoacetyl CoA, encoded by WP_022730970.1 or WP_022732794.1.
- S 3 Hydroxybutyryl CoA <=> Crotonoyl-CoA + H2O in the cytosol. 3 hydroxyacyl CoA dehydratase  3 hydroxybutanoyl CoA, encoded by WP_022730482.1 or WP_022733443.1.
- (S)-2-Acetolactate + H+ + NADPH => (R)-2,3-Dihydroxy-3-methylbutanoate + NADP+ in the cytosol. Acetohydroxy acid isomeroreductase (EC 1.1.1.86), encoded by WP_022733019.1.
- 3-Oxohexanoyl-CoA + CoA => Acetyl-CoA + Butanoyl-CoA in the cytosol. 3-ketoacyl-CoA thiolase (EC 2.3.1.9), encoded by WP_022732639.1.
- Acetoacetyl-CoA + Acetyl-CoA + H2O => CoA + H+ + Hydroxymethylglutaryl CoA in the cytosol. Hydroxymethylglutaryl CoA synthase (ir) (EC 2.3.3.10), no gene assigned.
- Nicotinate D-ribonucleotide + Diphosphate <=> H+ + Nicotinate + 5-Phospho-alpha-D-ribose 1-diphosphate in the cytosol. Nicotinate phosphoribosyltransferase, no gene assigned.
- 3-Phospho-D-glyceroyl phosphate + ADP <=> 3-Phospho-D-glycerate + ATP in the cytosol. Phosphoglycerate kinase, encoded by WP_022731636.1.
- L-Glutamate + N-Succinyl-2-L-amino-6-oxoheptanedioate => 2-Oxoglutarate + N-Succinyl-LL-2,6-diaminoheptanedioate in the cytosol. Succinyldiaminopimelate transaminase (EC 2.6.1.17), encoded by WP_022733933.1.

Genes: WP_022730368.1, WP_022731521.1, WP_081649454.1, WP_022730482.1, WP_022733443.1, WP_022731825.1, WP_022733069.1, WP_022730970.1, WP_022732794.1, WP_022733019.1, WP_022732639.1, WP_022731636.1, WP_022733933.1